# DMRT2
Organism: Homo sapiens
Evidence: text mining, prediction, high-throughput screens or automatic expansion of pathway diagrams; not curated as such by hand
Identifier: Q9Y5R5
Protein name: Doublesex- and mab-3-related transcription factor 2

Text-mined or predicted regulation:
- Transcription factors without a cited paper, each regulates transcription of DMRT2: BATF, BCL11A, CHD2, EBF1, EP300, IRF4, MEF2A, NFKB1, PAX5, POU2F2, RAD21, SMC3, SP1, SPI1, STAT3, TBP, TCF12, USF1, USF2, YY1, ZNF143 [ENCODE-distal]; CTCF [ENCODE-distal, PAZAR, DoRothEA confidence D]; E2F1, EGR1, ESR1, FOS, FOXA1 [PAZAR, DoRothEA confidence D]; E2F4 [JASPAR, PAZAR, DoRothEA confidence C]; TFAP2C [HOCOMOCO, PAZAR, DoRothEA confidence C]

Intercellular roles and location: intracellular, transmembrane, transmembrane predicted